Protein biosynthesis > translation initiation > Pre-Initiation Complex (PIC) module > eIF3 mRNA-to-PIC binding complex > component eIF3h
Oryza sativa Japonica Group, MapMan bin assignment (MapMan store resource 541)

Identifier: 17.3.1.3.8
Parent bin: Protein biosynthesis > translation initiation > Pre-Initiation Complex (PIC) module > eIF3 mRNA-to-PIC binding complex

Genes assigned to this bin (1):
- LOC4335611 (eukaryotic translation initiation factor 3 subunit H)
